Trehalose biosynthesis I

Organism: Triticum dicoccoides
Source: Plant Reactome R-TDI-1119516; GO: trehalose biosynthetic process (GO:0005992)

Inferred computationally, by protein orthology, from the curated rice pathway; names of forms and residue numbers follow that pathway's proteins.

Part of: Carbohydrate metabolism

Steps in order:

Reaction 1: alpha,alpha-trehalose-phosphate synthase (UDP-forming)
Reaction: G6P + UDP-Glc -> UDP + αα-T6P + H+
Compartment: cytosol
Enzyme or catalyst: alpha,alpha-trehalose-phosphate synthase (UDP-forming), alpha,alpha-trehalose-phosphate synthase (UDP-forming) activity (EC 2.4.1.15)
Where:
  G6P = alpha-D-glucose 6-phosphate(2-)
  UDP-Glc = UDP-alpha-D-glucose(2-)
  αα-T6P = alpha,alpha-trehalose 6-phosphate
  alpha,alpha-trehalose-phosphate synthase (UDP-forming) = any of Homologues of trehalose-6-phosphate synthase (LOC_OS03G12360.1), Homologues of trehalose synthase (LOC_OS09G23350.1), Homologues of trehalose-6-phosphate synthase (LOC_OS05G44210.1), Homologues of trehalose-6-phosphate synthase (LOC_OS02G54820.1)
  Homologues of trehalose-6-phosphate synthase (LOC_OS03G12360.1) = any of LOC119284986, TRIDC4BG042160
  Homologues of trehalose synthase (LOC_OS09G23350.1) = any of TRIDC5BG034690, LOC119301503
  Homologues of trehalose-6-phosphate synthase (LOC_OS05G44210.1) = any of TRIDC1AG050090, LOC119349019
  Homologues of trehalose-6-phosphate synthase (LOC_OS02G54820.1) = any of LOC119318258, LOC119323240
Followed by: step 2

Reaction 2: Trehalose-phosphatase
Reaction: αα-T6P + H2O -> alpha,alpha'-trehalose + Pi
Compartment: cytosol
Enzyme or catalyst: Homologues of trehalose-phosphatase (LOC_Os10g40550), trehalose-phosphatase activity (EC 3.1.3.12)
Where:
  Homologues of trehalose-phosphatase (LOC_Os10g40550) = any of LOC119338788, LOC119275029

Members (10): LOC119275029, LOC119284986, LOC119301503, LOC119318258, LOC119323240, LOC119338788, LOC119349019, TRIDC1AG050090, TRIDC4BG042160, TRIDC5BG034690